MapMan bin: External stimuli response > pathogen > defense mechanisms > systemic acquired resistance (SAR) > pipecolic acid metabolism > pipecolate N-hydroxylase (FMO1)
Species: Solanum tuberosum
Database: MapMan bin assignment (PLAZA 5.0)
Identifier: 26.9.3.1.5.3
Parent bin: External stimuli response > pathogen > defense mechanisms > systemic acquired resistance (SAR) > pipecolic acid metabolism

Genes assigned to this bin (1):
- LOC102589357 (probable flavin-containing monooxygenase 1)
